# Phosphonate and phosphinate metabolism - Pseudomonas promysalinigenes
KEGG pathway pprg00440
Organism: Pseudomonas promysalinigenes (Prokaryotes > Bacteria > other Gammaproteobacteria > Pseudomonas)
The steps and any description are KEGG's general ones. This genome's genes are matched to them by orthology.
Only part of this genome's gene assignments is listed here.
Class: Metabolism > Metabolism of other amino acids

Natural products containing carbon-phosphorous bonds, so-called C-P compounds, are derivatives of phosphonate and phosphinate with substitution of alkyl group for hydrogen of phosphorus-hydrogen bonds. C-P compounds have been found in many organisms, but only protists and bacteria, mostly Actinobacteria, have biosynthetic capacity. A common reaction in the biosynthetic pathway is C-P bond forming reaction from phosphoenolpyruvate (PEP) to phosphonopyruvate (PnPy) catalyzed by PEP phosphomutase. 2-Aminoethylphosphonate (AEP) is the most abundant C-P compound in the natural world. AEP derivatives include phosphonoprotein, phosphonoglycan, and phosphonolipid. Other known C-P compounds are bioactive substances used in medicine (antibiotics) and agriculture (herbicide) such as fosfomycin, FR-33289, rhizocticin, and bialaphos.

Reactions:
Phosphonoacetaldehyde => Acetaldehyde. Phosphonoacetaldehyde + H2O <=> Acetaldehyde + Orthophosphate (R00747, EC 3.11.1.1). Catalysed by phosphonoacetaldehyde hydrolase: HU725_014875.
